A KEGG organism pathway
Organism: Streptococcus pasteurianus (Prokaryotes > Bacteria > Bacilli > Streptococcus)
Genes are placed on KEGG's reference pathway by orthology. The organism may not use every step.

## Reactions
  2-Phosphoglycolate => Glycolate. 2-Phosphoglycolate + H2O <=> Glycolate + Orthophosphate (R01334, EC 3.1.3.18). Catalysed by phosphoglycolate phosphatase: gph.2 (SGPB_2001).
  Glycine => L-Serine. 5,10-Methylenetetrahydrofolate + Glycine + H2O <=> Tetrahydrofolate + L-Serine (R00945, EC 2.1.2.1). Catalysed by glycine hydroxymethyltransferase: glyA (SGPB_0900).
  Glycine => Ammonia. Glycine + Tetrahydrofolate + NAD+ <=> 5,10-Methylenetetrahydrofolate + Ammonia + CO2 + NADH + H+ (R01221, EC 1.4.1.27). Catalysed by dihydrolipoyl dehydrogenase: pdhD (SGPB_0744).
  Acetyl-CoA + Oxaloacetate <=> Citrate. Citrate + CoA <=> Acetyl-CoA + H2O + Oxaloacetate (R00351, EC 2.3.3.5). Catalysed by 2-methylcitrate synthase: citZ (SGPB_0583).
  Citrate <=> cis-Aconitate. Citrate <=> cis-Aconitate + H2O (R01325, EC 4.2.1.3). Catalysed by aconitate hydratase A / 2-methylisocitrate dehydratase: citB (SGPB_0582).
  cis-Aconitate <=> Isocitrate. Isocitrate <=> cis-Aconitate + H2O (R01900, EC 4.2.1.3). Catalysed by aconitate hydratase A / 2-methylisocitrate dehydratase: citB.
  L-Glutamate => L-Glutamine. ATP + L-Glutamate + Ammonia <=> ADP + Orthophosphate + L-Glutamine (R00253, EC 6.3.1.2). Catalysed by glutamine synthetase: glnA (SGPB_1818).
  D-Glycerate => 2-Phospho-D-glycerate. D-Glycerate + ATP <=> 2-Phospho-D-glycerate + ADP (R08572, EC 2.7.1.165). Catalysed by glycerate 2-kinase: glxK (SGPB_1359).
  4-Hydroxy-2-oxoglutarate <=> Pyruvate + Glyoxylate (R00470, EC 4.1.3.42). Catalysed by 2-dehydro-3-deoxyphosphogluconate aldolase / (4S)-4-hydroxy-2-oxoglutarate aldolase: kdgA.1 (SGPB_0960), kdgA.2 (SGPB_1908).

The pathway described above: Glyoxylate and dicarboxylate metabolism - Streptococcus pasteurianus
KEGG pathway stb00630
Class: Metabolism > Carbohydrate metabolism
